L-homocysteine biosynthesis in Arthrobacter subterraneus

Class: Amino-acid biosynthesis. Proteins placed by automatic annotation (unreviewed entries).

Sub-pathway: L-homocysteine from S-adenosyl-L-homocysteine
Step 1 of 1: adenosylhomocysteinase (EC 3.13.2.1). Genes: ahcY (SAMN04488693_10889, A0A1G8J908)
  S-adenosyl-L-homocysteine + H2O = L-homocysteine + adenosine [RHEA:21708]
